Organism: Tarenaya hassleriana
Source: MapMan bin assignment (PLAZA 5.0)

Genes assigned to this bin (4):
THA.LOC104810889, THA.LOC104826402, THA.LOC104815733, THA.LOC104799528

MapMan bin: Carbohydrate metabolism > nucleotide sugar biosynthesis > UDP-D-xylose biosynthesis > UDP-D-apiose / UPD-D-xylose synthetase
Identifier: 3.13.5.2
Parent bin: Carbohydrate metabolism > nucleotide sugar biosynthesis > UDP-D-xylose biosynthesis
